Oxidative phosphorylation in Streptomyces agglomeratus

Class: Energy metabolism. Proteins placed by automatic annotation (unreviewed entries).

Member: cytochrome-c oxidase (EC 7.1.1.9). Genes: AS594_24895 (A0A1E5PCK3)
  4 Fe(II)-[cytochrome c] + O2 + 8 H(+)(in) = 4 Fe(III)-[cytochrome c] + 2 H2O + 4 H(+)(out) [RHEA:11436]
